Nucleotide salvage pathway in Stoquefichus massiliensis AP9
Subsystem of AGORA2 Stoquefichus massiliensis AP9, a genome-scale metabolic model of Stoquefichus massiliensis AP9, version 2.01. It holds 4 reactions and 3 genes.

1. Adenine Phosphoribosyltransferase, EC 2.4.2.7, 2.4.2.8
   Adenine + 5-Phospho-alpha-D-ribose 1-diphosphate => AMP + Diphosphate  (cytosol)
   Genes: g.208018.CDS.276
   Rhea 16612; KEGG R00190; MetaNetX MNXR95482

2. Guanine Phosphoribosyltransferase, EC 2.4.2.22, 2.4.2.7, 2.4.2.8
   Guanine + 5-Phospho-alpha-D-ribose 1-diphosphate => GMP + Diphosphate  (cytosol)
   Genes: g.208018.CDS.1740
   Rhea 25427; KEGG R01229; MetaNetX MNXR100409

3. Hypoxanthine Phosphoribosyltransferase (Hypoxanthine), EC 2.4.2.8
   Hypoxanthine + 5-Phospho-alpha-D-ribose 1-diphosphate => IMP + Diphosphate  (cytosol)
   Genes: g.208018.CDS.1740
   Rhea 17976; KEGG R01132; MetaNetX MNXR100752

4. uracil phosphoribosyltransferase, EC 2.4.2.9
   5-Phospho-alpha-D-ribose 1-diphosphate + uracil => Diphosphate + UMP  (cytosol)
   Genes: g.208018.CDS.1196 and unknown gene
   KEGG R00966; MetaNetX MNXR105142

Genes: g.208018.CDS.276, g.208018.CDS.1740, g.208018.CDS.1196